# NCR3
Organism: Callithrix jacchus

Ligands in cell-cell communication lists:
BAG6: listed by ConnectomeDB2025; inferred from the human pair; PMID 18055229, 18852879, 24133212